Organism: Xylophilus rhododendri. Proteins placed by automatic annotation (unreviewed entries).

Sub-pathway: L-homoserine from L-aspartate
Step 1 of 3: aspartate kinase (EC 2.7.2.4). Genes: GT347_01370 (A0A857IZL5)
  L-aspartate + ATP = 4-phospho-L-aspartate + ADP [RHEA:23776]
Step 2 of 3: aspartate-semialdehyde dehydrogenase (EC 1.2.1.11). Genes: asd (GT347_23715, A0A857JBX3)
  L-aspartate 4-semialdehyde + phosphate + NADP(+) = 4-phospho-L-aspartate + NADPH + H(+) [RHEA:24284]

Sub-pathway: L-methionine from L-homocysteine (MetE route)
Step 1 of 1: 5-methyltetrahydropteroyltriglutamate--homocysteine S-methyltransferase (EC 2.1.1.14). Genes: metE (GT347_24525, A0A857JD35)
  5-methyltetrahydropteroyltri-L-glutamate + L-homocysteine = tetrahydropteroyltri-L-glutamate + L-methionine [RHEA:21196]

Sub-pathway: L-methionine from L-homocysteine (MetH route)
Step 1 of 1: methionine synthase (EC 2.1.1.13). Genes: metH (GT347_12775, A0A857JF07)
  (6S)-5-methyl-5,6,7,8-tetrahydrofolate + L-homocysteine = (6S)-5,6,7,8-tetrahydrofolate + L-methionine [RHEA:11172]

Sub-pathway: O-succinyl-L-homoserine from L-homoserine
Step 1 of 1: homoserine O-succinyltransferase (EC 2.3.1.46). Genes: metXS (GT347_12940, A0A857J4T2)
  L-homoserine + succinyl-CoA = O-succinyl-L-homoserine + CoA [RHEA:22008]

Not placed at a step:
Other members. Genes: GT347_23815 (A0A857JCQ3)

Pathway: L-methionine biosynthesis via de novo pathway (amino-acid biosynthesis) in Xylophilus rhododendri.
